ADP-L-glycero-beta-D-manno-heptose biosynthesis in Hymenobacter elongatus

Class: Nucleotide-sugar biosynthesis. Proteins placed by automatic annotation (unreviewed entries).

Sub-pathway: ADP-L-glycero-beta-D-manno-heptose from D-glycero-beta-D-manno-heptose 7-phosphate
Step 4 of 4: ADP-glyceromanno-heptose 6-epimerase (EC 5.1.3.20). Genes: rfaD (E5J99_20515, A0A4Z0PH49)
  ADP-D-glycero-beta-D-manno-heptose = ADP-L-glycero-beta-D-manno-heptose [RHEA:17577]
